ABC transporters - Cedecea davisae
KEGG pathway cdav02010
Organism: Cedecea davisae (Prokaryotes > Bacteria > Enterobacteria > Cedecea)
Genes are placed on KEGG's reference pathway by orthology. The organism may not use every step.
Only part of this genome's gene assignments is listed here.
Class: Environmental Information Processing > Membrane transport

The ATP-binding cassette (ABC) transporters form one of the largest known protein families, and are widespread in bacteria, archaea, and eukaryotes. They couple ATP hydrolysis to active transport of a wide variety of substrates such as ions, sugars, lipids, sterols, peptides, proteins, and drugs. The structure of a prokaryotic ABC transporter usually consists of three components; typically two integral membrane proteins each having six transmembrane segments, two peripheral proteins that bind and hydrolyze ATP, and a periplasmic (or lipoprotein) substrate-binding protein. Many of the genes for the three components form operons as in fact observed in many bacterial and archaeal genomes. On the other hand, in a typical eukaryotic ABC transporter, the membrane spanning protein and the ATP-binding protein are fused, forming a multi-domain protein with the membrane-spanning domain (MSD) and the nucleotide-binding domain (NBD).

Interactions and regulation (reference wiring, genes placed by orthology)
- Key: -> activation, -| inhibition, => induced expression, =| repressed expression, --- binding, -+- dissociation, ..> indirect effect, -/- lost interaction, ... state change.
- Orthophosphate is linked to pstC (relation type not given)
- L-Glutamine is linked to the complex of glnP + glnH (relation type not given)
- Orthophosphoric monoester is linked to phnC (relation type not given)
- L-Histidine is linked to hisJ (relation type not given)
- Taurine is linked to tauB (relation type not given)
- Alkanesulfonate is linked to ssuB (relation type not given)
- L-Arginine is linked to the complex of artM + artJ (relation type not given)
- L-Glutamate/L-Aspartate is linked to gltK (relation type not given)
- Spermidine/Putrescine is linked to the complex of potA + potB + potC + potD (relation type not given)
- L-Cystine is linked to the complex of tcyN + tcyJ (relation type not given)
- Lipoprotein is linked to lolE/lolC (relation type not given)
- Putrescine is linked to the complex of potI + potH (relation type not given)
- Lipopolysaccharide is linked to the complex of lptB + lptG (relation type not given)
- Heme is linked to ccmB (relation type not given)
- Betaine/Choline/L-Proline is linked to the complex of proW + proX (relation type not given)
- L-Valine/L-Leucine/L-Isoleucine is linked to livH (relation type not given)
- D-Methionine is linked to ACG1VR_05685 [metI] (relation type not given)
- Urea is linked to the complex of urtE + urtD + urtC + urtA (relation type not given)
- Oligopeptide is linked to oppF (relation type not given)
- Dipeptide/Heme/5-Aminolevulinate is linked to dppB (relation type not given)
- Glutathione is linked to the complex of gsiD + gsiB (relation type not given)
- Phospholipid is linked to the complex of mlaF + mlaC (relation type not given)
- Zinc cation is linked to the complex of znuC + znuB (relation type not given)
- Methyl beta-D-galactoside is linked to mglC (relation type not given)
- D-Xylose is linked to xylF (relation type not given)

Genes
- livH (ACG1VR_01015): branched-chain amino acid transport system permease protein [K01997]
- proW (ACG1VR_04190): glycine betaine/proline transport system permease protein [K02001]
- proX (ACG1VR_04185): glycine betaine/proline transport system substrate-binding protein [K02002]
- pstC (ACG1VR_23030): phosphate transport system permease protein [K02037]
- phnC (ACG1VR_02925): phosphonate transport system ATP-binding protein [K02041; EC 7.3.2.2]
- mlaF (ACG1VR_02110): phospholipid/cholesterol/gamma-HCH transport system ATP-binding protein [K02065]
- ACG1VR_05685: methionine ABC transporter permease [K02072]
- ccmB (ACG1VR_06510): heme exporter protein B [K02194]
- tcyJ (ACG1VR_08880): L-cystine transport system substrate-binding protein [K02424]
- lptB (ACG1VR_02080): lipopolysaccharide export system ATP-binding protein [K06861; EC 7.5.2.5]
- mlaC (ACG1VR_02125): phospholipid transport system substrate-binding protein [K07323]
- lolE (ACG1VR_14410): lipoprotein-releasing system permease protein [K09808]
- lolC (ACG1VR_14420): lipoprotein-releasing system permease protein [K09808]
- ftsX (ACG1VR_00975): cell division transport system permease protein [K09811]
- ftsE (ACG1VR_00970): cell division transport system ATP-binding protein [K09812]
- znuB (ACG1VR_09245): zinc transport system permease protein [K09816]
- znuC (ACG1VR_09250): zinc transport system ATP-binding protein [K09817; EC 7.2.2.20]
- artJ (ACG1VR_15975): arginine transport system substrate-binding protein [K09996]
- artM (ACG1VR_15945): arginine transport system permease protein [K09998]
- gltK (ACG1VR_17075): glutamate/aspartate transport system permease protein [K10002]
- tcyN (ACG1VR_08895): L-cystine transport system ATP-binding protein [K10010; EC 7.4.2.1]
- hisJ (ACG1VR_06705): histidine transport system substrate-binding protein [K10014]
- glnH (ACG1VR_16130): glutamine transport system substrate-binding protein [K10036]
- glnP (ACG1VR_16135): glutamine transport system permease protein [K10037]
- mglC (ACG1VR_07335): methyl-galactoside transport system permease protein [K10541]
- xylF (ACG1VR_23235): D-xylose transport system substrate-binding protein [K10543]
- oppF (ACG1VR_10290): oligopeptide transport system ATP-binding protein [K10823]
- tauB (ACG1VR_02715): taurine transport system ATP-binding protein [K10831; EC 7.6.2.7]
- potD (ACG1VR_14390): spermidine/putrescine transport system substrate-binding protein [K11069]
- potC (ACG1VR_14385): spermidine/putrescine transport system permease protein [K11070]
- potB (ACG1VR_14380): spermidine/putrescine transport system permease protein [K11071]
- potA (ACG1VR_14375): spermidine/putrescine transport system ATP-binding protein [K11072; EC 7.6.2.11]
- potI (ACG1VR_15990): putrescine transport system permease protein [K11074]
- potH (ACG1VR_15995): putrescine transport system permease protein [K11075]
- lptG (ACG1VR_02490): lipopolysaccharide export system permease protein [K11720]
- urtA (ACG1VR_11385): urea transport system substrate-binding protein [K11959]
- urtC (ACG1VR_11395): urea transport system permease protein [K11961]
- urtD (ACG1VR_11400): urea transport system ATP-binding protein [K11962]
- urtE (ACG1VR_11405): urea transport system ATP-binding protein [K11963]
- dppB (ACG1VR_23395): dipeptide transport system permease protein [K12369]
- gsiB (ACG1VR_07415): glutathione transport system substrate-binding protein [K13889]
- gsiD (ACG1VR_07430): glutathione transport system permease protein [K13891]
- ssuB (ACG1VR_15610): sulfonate transport system ATP-binding protein [K15555; EC 7.6.2.14]
- cydC (ACG1VR_15820): ATP-binding cassette, subfamily C, bacterial CydC [K16012]
- sapA (ACG1VR_10840): cationic peptide transport system substrate-binding protein [K19226]
- sapC (ACG1VR_10830): cationic peptide transport system permease protein [K19228]
